A KEGG organism pathway
Organism: Parageobacillus toebii NBRC 107807 (Prokaryotes > Bacteria > Bacilli > Parageobacillus)
Derived from the reference map by orthology, which does not show that the pathway is active here.

Reaction sequence 1:
(1) Acetyl-CoA + Oxaloacetate <=> Citrate. Citrate + CoA <=> Acetyl-CoA + H2O + Oxaloacetate (R00351, EC 2.3.3.1, 2.3.3.5). Catalysed by citrate synthase: citZ (DER53_01235).
(2) Citrate <=> cis-Aconitate. Citrate <=> cis-Aconitate + H2O (R01325, EC 4.2.1.3). Catalysed by aconitate hydratase: acnA (DER53_10850).
(3) cis-Aconitate <=> Isocitrate. Isocitrate <=> cis-Aconitate + H2O (R01900, EC 4.2.1.3). Catalysed by aconitate hydratase: acnA.
(4) Isocitrate => Glyoxylate. Isocitrate <=> Succinate + Glyoxylate (R00479, EC 4.1.3.1). Catalysed by isocitrate/methylisocitrate lyase: aceA (DER53_07910).
(5) Acetyl-CoA + Glyoxylate <=> (S)-Malate. (S)-Malate + CoA <=> Acetyl-CoA + H2O + Glyoxylate (R00472, EC 2.3.3.9). Catalysed by malate synthase: DER53_14010.
(6) (S)-Malate <=> Oxaloacetate. (S)-Malate + NAD+ <=> Oxaloacetate + NADH + H+ (R00342, EC 1.1.1.37). Catalysed by malate dehydrogenase: mdh (DER53_01225).

Reaction sequence 2:
(1) Propanoyl-CoA => (S)-Methylmalonyl-CoA. ATP + Propanoyl-CoA + HCO3- <=> ADP + Orthophosphate + (S)-Methylmalonyl-CoA (R01859, EC 6.4.1.3). Catalysed by propionyl-CoA carboxylase beta subunit: DER53_16250.
(2) (S)-Methylmalonyl-CoA => (R)-Methylmalonyl-CoA. (R)-Methylmalonyl-CoA <=> (S)-Methylmalonyl-CoA (R02765, EC 5.1.99.1). Catalysed by methylmalonyl-CoA/ethylmalonyl-CoA epimerase: mce (DER53_16255).
(3) (R)-Methylmalonyl-CoA <=> Succinyl-CoA (R00833, EC 5.4.99.2). Catalysed by methylmalonyl-CoA mutase: scpA (DER53_16300), DER53_16305.

Further reactions:
  Acetyl-CoA => Acetoacetyl-CoA. 2 Acetyl-CoA <=> CoA + Acetoacetyl-CoA (R00238, EC 2.3.1.9). Catalysed by acetyl-CoA C-acetyltransferase: DER53_04235, DER53_13245.
  (R)-3-Hydroxybutanoyl-CoA => Crotonoyl-CoA. (R)-3-Hydroxybutanoyl-CoA <=> Crotonoyl-CoA + H2O (R03027, EC 4.2.1.55). Catalysed by 3-hydroxybutyryl-CoA dehydratase: DER53_01220.
  (2S)-Ethylmalonyl-CoA <=> (2R)-Ethylmalonyl-CoA (R09979, EC 5.1.99.1). Catalysed by methylmalonyl-CoA/ethylmalonyl-CoA epimerase: mce.
  2-Phosphoglycolate => Glycolate. 2-Phosphoglycolate + H2O <=> Glycolate + Orthophosphate (R01334, EC 3.1.3.18). Catalysed by phosphoglycolate phosphatase: DER53_14180.
  Glycolate + Oxygen <=> Glyoxylate + Hydrogen peroxide (R00475, EC 1.1.3.15). Catalysed by glycolate dehydrogenase FAD-linked subunit: DER53_14015; glycolate dehydrogenase FAD-binding subunit: DER53_14025; glycolate dehydrogenase iron-sulfur subunit: DER53_14020.
  Hydrogen peroxide => Oxygen. 2 Hydrogen peroxide <=> Oxygen + 2 H2O (R00009, EC 1.11.1.6). Catalysed by catalase: DER53_02550.
  Glycine => L-Serine. 5,10-Methylenetetrahydrofolate + Glycine + H2O <=> Tetrahydrofolate + L-Serine (R00945, EC 2.1.2.1). Catalysed by glycine hydroxymethyltransferase: DER53_04080.
  Hydroxypyruvate => D-Glycerate. D-Glycerate + NAD+ <=> Hydroxypyruvate + NADH + H+ (R01388, EC 1.1.1.26). Catalysed by glyoxylate reductase: DER53_02260.
  Glycine => Ammonia. Glycine + Tetrahydrofolate + NAD+ <=> 5,10-Methylenetetrahydrofolate + Ammonia + CO2 + NADH + H+ (R01221, EC 1.4.1.27). Catalysed by glycine cleavage system P protein (glycine dehydrogenase) subunit 1: DER53_16590; glycine cleavage system P protein (glycine dehydrogenase) subunit 2: DER53_16585; dihydrolipoyl dehydrogenase: lpdA (DER53_09355), lpdA (DER53_14710), lpdA (DER53_16325); glycine cleavage system T protein (aminomethyltransferase): gcvT (DER53_16595); glycine cleavage system H protein: gcvH (DER53_02445).
  Formate <=> CO2. Formate + NAD+ <=> H+ + CO2 + NADH (R00519, EC 1.17.1.9). Catalysed by formate dehydrogenase major subunit: fdhF (DER53_06925).
  Glycolate => Glyoxylate. Glycolate + Acceptor <=> Glyoxylate + Reduced acceptor (R00476, EC 1.1.99.14). Catalysed by glycolate dehydrogenase FAD-linked subunit: DER53_14015; glycolate dehydrogenase FAD-binding subunit: DER53_14025; glycolate dehydrogenase iron-sulfur subunit: DER53_14020.
  Glycolate <=> Glyoxylate. Glycolate + NAD+ <=> Glyoxylate + NADH + H+ (R00717, EC 1.1.1.26). Catalysed by glyoxylate reductase: DER53_02260.
  L-Glutamate => L-Glutamine. ATP + L-Glutamate + Ammonia <=> ADP + Orthophosphate + L-Glutamine (R00253, EC 6.3.1.2). Catalysed by glutamine synthetase: glnA (DER53_10740), DER53_13445.
  Hydroxypyruvate <=> 2-Hydroxy-3-oxopropanoate (R01394, EC 5.3.1.22). Catalysed by hydroxypyruvate isomerase: hyi (DER53_14035).
  D-Glycerate => 2-Phospho-D-glycerate. D-Glycerate + ATP <=> 2-Phospho-D-glycerate + ADP (R08572, EC 2.7.1.165). Catalysed by glycerate 2-kinase: DER53_04465.
  Acetate => Acetyl-CoA. ATP + Acetate + CoA <=> AMP + Diphosphate + Acetyl-CoA (R00235, EC 6.2.1.1). Catalysed by acetyl-CoA synthetase: DER53_01360, DER53_01410, acsA (DER53_01465).
  N-Formylderivatives => Formate. Formamide + H2O <=> Formate + Ammonia (R00524, EC 3.5.1.49). Catalysed by formamidase: DER53_11180.
  N-Formylderivatives => Formate. 10-Formyltetrahydrofolate + H2O <=> Formate + Tetrahydrofolate (R00944, EC 3.5.1.10). Catalysed by formyltetrahydrofolate deformylase: purU (DER53_12840).
  N-Formylderivatives => Formate. L-Formylkynurenine + H2O <=> Formate + L-Kynurenine (R01959, EC 3.5.1.9). Catalysed by arylformamidase: DER53_16215.

The pathway described above: Glyoxylate and dicarboxylate metabolism - Parageobacillus toebii NBRC 107807
KEGG pathway ptb00630
Class: Metabolism > Carbohydrate metabolism

Modules complete in this genome:
  Glyoxylate cycle (M00012)
  Glycine cleavage system (M00621)
